One subsystem of AGORA2 Lactobacillus salivarius HO66 ATCC 11741, a genome-scale metabolic model of Lactobacillus salivarius HO66 ATCC 11741, version 2.01: 13 reactions and 14 genes.
Reactions are grouped by the subsystem they have in other AGORA2 strains.

- ATP + 2-deoxy-D-ribose → 2-deoxy-D-ribose 5-phosphate(2-) + ADP + H+ in the cytoplasm. Deoxyribokinase (EC 2.7.1.15), encoded by 525364.3.peg.1861.
- D-Glucose 6-phosphate + NADP+ → 6-phospho-D-glucono-1,5-lactone + H+ + NADPH in the cytoplasm. glucose 6-phosphate dehydrogenase, encoded by 525364.3.peg.506.
- 6-phospho-D-glucono-1,5-lactone + H2O → 6-Phospho-D-gluconate + H+ in the cytoplasm. 6-Phosphogluconolactonase (EC 3.1.1.31), encoded by 525364.3.1095_32.peg.
- 6-Phospho-D-gluconate + NADP+ → CO2 + NADPH + D-ribulose 5-phosphate(2-) in the cytoplasm. Phosphogluconate Dehydrogenase (EC 1.1.1.351, 1.1.1.44), encoded by 525364.3.684_18.peg.
- D-ribulose 5-phosphate(2-) ⇌ D-xylulose 5-phosphate(2-) in the cytoplasm. Ribulose 5-Phosphate 3-Epimerase (EC 5.1.3.1), encoded by 525364.3.peg.133.
- alpha-D-Ribose 5-phosphate + D-xylulose 5-phosphate(2-) ⇌ Glyceraldehyde 3-phosphate + Sedoheptulose 7-phosphate in the cytoplasm. Transketolase (EC 2.2.1.1), encoded by 525364.3.303_42.peg.
- Glyceraldehyde 3-phosphate + Sedoheptulose 7-phosphate ⇌ D-Erythrose 4-phosphate + D-Fructose 6-phosphate in the cytoplasm. Transaldolase (EC 2.2.1.2), encoded by 525364.3.302_41.peg or 525364.3.76_41.peg.
- Sedoheptulose 1,7-bisphosphate ⇌ Dihydroxyacetone phosphate + D-Erythrose 4-phosphate in the cytoplasm. Sedoheptulose 1,7-bisphosphate D-glyceraldehyde-3-phosphate-lyase (EC 4.1.2.13), encoded by 525364.3.peg.1874.
- D-Erythrose 4-phosphate + D-xylulose 5-phosphate(2-) ⇌ D-Fructose 6-phosphate + Glyceraldehyde 3-phosphate in the cytoplasm. Transketolase (EC 2.2.1.1), encoded by 525364.3.303_42.peg.
- ATP + Sedoheptulose 7-phosphate → ADP + H+ + Sedoheptulose 1,7-bisphosphate in the cytoplasm. ATPSedoheptulose 7-phosphate 1-phosphotransferase (EC 2.7.1.11), encoded by 525364.3.peg.832.
- phosphate + D-xylulose 5-phosphate(2-) → Acetyl phosphate + Glyceraldehyde 3-phosphate + H2O in the cytoplasm. D-Xylulose 5-phosphate D-glyceraldehyde-3-phosphate-lyase (EC 4.1.2.22), encoded by 525364.3.peg.1538 or 525364.3.peg.295.
- ATP + D-ribose → ADP + H+ + alpha-D-Ribose 5-phosphate in the cytoplasm. Ribokinase (EC 2.7.1.15), encoded by 525364.3.peg.1861.
- ATP + alpha-D-Ribose 5-phosphate ⇌ AMP + H+ + 5-Phospho-alpha-D-ribose 1-diphosphate in the cytoplasm. Phosphoribosylpyrophosphate Synthetase (EC 2.7.6.1), encoded by 525364.3.peg.1430 or 525364.3.peg.418.

Subsystem: Pentose phosphate pathway